LPS lipid A biosynthesis in Ethanoligenens harbinense YUAN-3

Class: Bacterial outer membrane biogenesis. Proteins placed by automatic annotation (unreviewed entries).

Member: glucosamine-1-phosphate N-acetyltransferase (EC 2.3.1.157); UDP-N-acetylglucosamine diphosphorylase (EC 2.7.7.23). Genes: glmU (Ethha_2083, E6U3K0)
  alpha-D-glucosamine 1-phosphate + acetyl-CoA = N-acetyl-alpha-D-glucosamine 1-phosphate + CoA + H(+) [RHEA:13725]
  N-acetyl-alpha-D-glucosamine 1-phosphate + UTP + H(+) = UDP-N-acetyl-alpha-D-glucosamine + diphosphate [RHEA:13509]
